Organism: Shouchella lehensis G1. Proteins placed by automatic annotation (unreviewed entries).

Sub-pathway: D-glyceraldehyde 3-phosphate and glycerone phosphate from D-glucose
Step 2 of 4: glucose-6-phosphate isomerase (EC 5.3.1.9). Genes: pgi (BleG1_2902, A0A060LW34)
  alpha-D-glucose 6-phosphate = beta-D-fructose 6-phosphate [RHEA:11816]
Step 3 of 4: 6-phosphofructokinase (EC 2.7.1.11). Genes: pfkA (BleG1_2712, A0A060LYL6)
  beta-D-fructose 6-phosphate + ATP = beta-D-fructose 1,6-bisphosphate + ADP + H(+) [RHEA:16109]
Step 4 of 4: fructose-bisphosphate aldolase (EC 4.1.2.13). Genes: fda (BleG1_0512, A0A060LT24)
  beta-D-fructose 1,6-bisphosphate = D-glyceraldehyde 3-phosphate + dihydroxyacetone phosphate [RHEA:14729]

Sub-pathway: D-glyceraldehyde 3-phosphate from glycerone phosphate
Step 1 of 1: triose-phosphate isomerase (EC 5.3.1.1). Genes: tpiA (BleG1_2997, A0A060LWC0)
  D-glyceraldehyde 3-phosphate = dihydroxyacetone phosphate [RHEA:18585]

Sub-pathway: pyruvate from D-glyceraldehyde 3-phosphate
Step 2 of 5: phosphoglycerate kinase (EC 2.7.2.3). Genes: pgk (BleG1_2998, A0A060LZF6)
  (2R)-3-phosphoglycerate + ATP = (2R)-3-phospho-glyceroyl phosphate + ADP [RHEA:14801]
Step 3 of 5: phosphoglycerate mutase (2,3-diphosphoglycerate-dependent) (EC 5.4.2.11); phosphoglycerate mutase (2,3-diphosphoglycerate-independent) (EC 5.4.2.12). Genes: gpmI (BleG1_2996, A0A060M0K9)
  (2R)-2-phosphoglycerate = (2R)-3-phosphoglycerate [RHEA:15901]
Step 4 of 5: phosphopyruvate hydratase (EC 4.2.1.11). Genes: eno (BleG1_2995, A0A060M662)
  (2R)-2-phosphoglycerate = phosphoenolpyruvate + H2O [RHEA:10164]
Step 5 of 5: pyruvate kinase (EC 2.7.1.40). Genes: BleG1_2711 (A0A060LVI7)
  pyruvate + ATP = phosphoenolpyruvate + ADP + H(+) [RHEA:18157]

Pathway: glycolysis (carbohydrate degradation) in Shouchella lehensis G1.
